MapMan bin: Protein translocation > chloroplast > inner envelope TIC translocation system > TIC-20 complex
Species: Lotus japonicus
Database: MapMan bin assignment (PLAZA 5.0)
Identifier: 23.1.3.1
Parent bin: Protein translocation > chloroplast > inner envelope TIC translocation system
Child terms with annotated genes: Protein translocation > chloroplast > inner envelope TIC translocation system > TIC-20 complex > component Tic20-I/IV (2); Protein translocation > chloroplast > inner envelope TIC translocation system > TIC-20 complex > component Tic100 (1); Protein translocation > chloroplast > inner envelope TIC translocation system > TIC-20 complex > component Tic56 (1)

Protein translocation > chloroplast > inner envelope TIC translocation system > TIC-20 complex > component Tic20-I/IV (2):
- Lj3g0025934
- Lj3g0015295

Protein translocation > chloroplast > inner envelope TIC translocation system > TIC-20 complex > component Tic100 (1):
- Lj3g0010220

Protein translocation > chloroplast > inner envelope TIC translocation system > TIC-20 complex > component Tic56 (1):
Lj3g0015173
